Pathway: Xylene degradation - Silicimonas algicola
KEGG pathway salo00622
Organism: Silicimonas algicola (Prokaryotes > Bacteria > Alphaproteobacteria > Silicimonas)
Genes are placed on KEGG's reference pathway by orthology. The organism may not use every step.
Class: Metabolism > Xenobiotics biodegradation and metabolism

Reactions
4-Methylcatechol => 2-Hydroxy-5-methyl-cis,cis-muconic semialdehyde. 4-Methylcatechol + Oxygen <=> 2-Hydroxy-5-methyl-cis,cis-muconic semialdehyde (R05295, EC 1.13.11.2). Catalysed by catechol 2,3-dioxygenase: EF888_16910, EF888_18345.
2,3-Dihydroxytoluene => 2-Hydroxy-6-keto-2,4-heptadienoate. 2,3-Dihydroxytoluene + Oxygen <=> 2-Hydroxy-6-keto-2,4-heptadienoate (R04089, EC 1.13.11.2). Catalysed by catechol 2,3-dioxygenase: EF888_16910, EF888_18345.
